Carbohydrates and related molecules in Nitrospiraceae bacterium
Subsystem of Nitrospiraceae bacterium isolate NOB02 (Dengtongchu/Genome-metabolic-model), a genome-scale metabolic model of Nitrospiraceae bacterium. It holds 5 reactions and 5 genes.
The model file names no subsystems; reactions are grouped by the subsystem or pathway that their identifiers have in BiGG, VMH, KEGG or MetaCyc, so a group may be only a fragment of its pathway.

1. Arabinose reductase, EC 1.1.1.2, 1.1.1.21
   L-Arabinose + H+ + NADPH <-> L Arabinitol + NADP+  (cytosol)
   Genes: MEX5282699_1

2. Glyoxalate carboligase, EC 4.1.1.47
   2 Glyoxylate + H+ -> 2 Hydroxy 3 oxopropanoate + CO2  (cytosol)
   Genes: MEX5280154_1

3. 2 hydroxy 3 oxopropionate reductase  NAD, EC 1.1.1.60
   (R)-Glycerate + NAD+ <-> 2 Hydroxy 3 oxopropanoate + H+ + NADH  (cytosol)
   Genes: MEX5282077_1

4. Maltodextrin glucosidase  dextrin
   Dextrin + 2 H2O -> 2 D-Glucose  (cytosol)
   Genes: MEX5280131_1

5. B phosphoglucomutase, EC 5.4.2.6
   Beta D glucose 6 phosphate <-> Beta D Glucose 1 phosphate  (cytosol)
   Genes: MEX5280854_1

Genes: MEX5282699_1, MEX5280154_1, MEX5282077_1, MEX5280131_1, MEX5280854_1